A KEGG organism pathway
Organism: Dyadobacter sandarakinus (Prokaryotes > Bacteria > Bacteroidota > Dyadobacter)
The steps and any description are KEGG's general ones. This genome's genes are matched to them by orthology.
Only part of this genome's gene assignments is listed here.

Reaction sequence 1
1) Pyruvate => (R)-2-Methylmalate. Acetyl-CoA + Pyruvate + H2O <=> (R)-2-Methylmalate + CoA (R07399, EC 2.3.3.21). Catalysed by (R)-citramalate synthase: HWI92_19545.
2) (R)-2-Methylmalate <=> 2-Methylmaleate. (R)-2-Methylmalate <=> 2-Methylmaleate + H2O (R03896, EC 4.2.1.35). Catalysed by 3-isopropylmalate/(R)-2-methylmalate dehydratase large subunit: leuC (HWI92_19560); 3-isopropylmalate/(R)-2-methylmalate dehydratase small subunit: leuD (HWI92_19550).
3) 2-Methylmaleate <=> D-erythro-3-Methylmalate. 2-Methylmaleate + H2O <=> D-erythro-3-Methylmalate (R03898, EC 4.2.1.35). Catalysed by 3-isopropylmalate/(R)-2-methylmalate dehydratase large subunit: leuC; 3-isopropylmalate/(R)-2-methylmalate dehydratase small subunit: leuD.
4) D-erythro-3-Methylmalate <=> 2-Oxobutanoate. 2-Oxobutanoate + CO2 + NADH + H+ <=> D-erythro-3-Methylmalate + NAD+ (R00994, EC 1.1.1.85). Catalysed by 3-isopropylmalate dehydrogenase: leuB (HWI92_19540).

Further reactions
Pyruvate => (S)-2-Acetolactate. (S)-2-Acetolactate + CO2 <=> 2 Pyruvate (R00226, EC 2.2.1.6). Catalysed by acetolactate synthase I/II/III large subunit: ilvB (HWI92_19605); acetolactate synthase I/III small subunit: ilvN (HWI92_19600).
Itaconate <=> Itaconyl-CoA. ATP + Itaconate + CoA <=> ADP + Orthophosphate + Itaconyl-CoA (R02404, EC 6.2.1.5). Catalysed by succinyl-CoA synthetase alpha subunit: sucD (HWI92_23190); succinyl-CoA synthetase beta subunit: sucC (HWI92_23945).

The pathway described above: C5-Branched dibasic acid metabolism - Dyadobacter sandarakinus
KEGG pathway dsn00660
Class: Metabolism > Carbohydrate metabolism

Modules complete in this genome
Isoleucine biosynthesis, pyruvate => 2-oxobutanoate (M00535)
